One subsystem of KBase model GCF_000632845.1, a genome-scale metabolic model of Ehrlichia japonica: 13 reactions and 5 genes.
The model file names no subsystems; reactions are grouped by the subsystem or pathway that their identifiers have in BiGG, VMH, KEGG or MetaCyc, so a group may be only a fragment of its pathway.

- 4-Hydroxybenzoate + Solanesyl diphosphate <-> PPi + H+ + Nonaprenyl-4-hydroxybenzoate in the cytosol. solanesyl-diphosphate:4-hydroxybenzoate nonaprenyltransferase (EC 2.5.1.39), encoded by EHF_RS01705.
- 2-Oxoglutarate + L-Tyrosine <-> L-Glutamate + p-hydroxyphenylpyruvate in the cytosol. L-Tyrosine:2-oxoglutarate aminotransferase (EC 2.6.1.1, 2.6.1.5, 2.6.1.57), encoded by EHF_RS02900.
- 4-Hydroxybenzoate + Farnesylfarnesylgeraniol -> PPi + H+ + 3-Octaprenyl-4-hydroxybenzoate in the cytosol. all-trans-octaprenyl-diphosphate:4-hydroxybenzoate 3-octaprenyltransferase (EC 2.5.1.-, 2.5.1.39), encoded by EHF_RS01705.
- H+ + 3-Octaprenyl-4-hydroxybenzoate -> CO2 + 2-Octaprenylphenol in the cytosol. 3-octaprenyl-4-hydroxybenzoate carboxy-lyase (EC 4.1.1.-), no gene assigned.
- NADPH + O2 + H+ + 2-Octaprenylphenol -> H2O + NADP + 2-Octaprenyl-6-hydroxyphenol in the cytosol. rxn03394 (EC 1.14.13.-), encoded by EHF_RS03310.
- S-Adenosyl-L-methionine + 2-Octaprenyl-6-hydroxyphenol <-> S-Adenosyl-homocysteine + H+ + 2-Octaprenyl-6-methoxyphenol in the cytosol. S-adenosyl-L-methionine:3-(all-trans-octaprenyl)benzene-1,2-diol 2-O-methyltransferase (EC 2.1.1.222), encoded by EHF_RS02545.
- S-Adenosyl-L-methionine + 2-Octaprenyl-3-methyl-5-hydroxy-6-methoxy-1,4-benzoquinone <-> S-Adenosyl-homocysteine + H+ + Ubiquinone-8 in the cytosol. 3-demethylubiquinone-9 3-o-methyltransferase (EC 2.1.1.64), encoded by EHF_RS02545.
- S-Adenosyl-L-methionine + 2-Octaprenyl-6-methoxy-1,4-benzoquinone -> S-Adenosyl-homocysteine + H+ + 2-Octaprenyl-3-methyl-6-methoxy-1,4-benzoquinone in the cytosol. rxn03397_c0 (EC 2.1.1.201), no gene assigned.
- NADPH + O2 + H+ + 2-Octaprenyl-3-methyl-6-methoxy-1,4-benzoquinone -> H2O + NADP + 2-Octaprenyl-3-methyl-5-hydroxy-6-methoxy-1,4-benzoquinone in the cytosol. 2-Octaprenyl-3-methyl-6-methoxy-1,4-benzoquinone ,NADPH2:oxygen oxidoreductase (EC 1.14.13.-), encoded by EHF_RS03435.
- SHCHC -> H2O + Succinylbenzoate in the cytosol. (1R,6R)-6-hydroxy-2-succinylcyclohexa-2,4-diene-1-carboxylate hydrolyase (2-succinylbenzoate-forming) (EC 4.2.1.113), no gene assigned.
- ATP + CoA + Succinylbenzoate -> PPi + AMP + H+ + Succinylbenzoyl-CoA in the cytosol. O-Succinylbenzoate:CoA ligase (AMP-forming) (EC 6.2.1.26), no gene assigned.
- Succinylbenzoyl-CoA -> CoA + 1-4-Dihydroxy-2-naphthoate in the cytosol. O-Succinylbenzoyl-CoA 1,4-dihydroxy-2-naphthoate-lyase (EC 4.1.3.36), no gene assigned.
- Chorismate -> Isochorismate in the cytosol. Chorismate hydroxymutase (EC 5.4.4.2, 5.4.99.6), no gene assigned.

Genes: EHF_RS02545, EHF_RS01705, EHF_RS02900, EHF_RS03435, EHF_RS03310

Subsystem: Ubiquinone and other terpenoid-quinone biosynthesis